Non-phosphorylated Entner-Doudoroff pathway in Lichenicola cladoniae PAMC 26569

Genome GCF_013201075.1 (Alphaproteobacteria); 10 of 11 orthologous groups present.

- Gdh, Glucose 1-dehydrogenase (COG1063; EC 1.1.1.47): HN018_RS01245 (WP_171832823.1, 342 aa), HN018_RS01650 (WP_171836145.1, 373 aa), HN018_RS04155 (WP_171837458.1, 327 aa), HN018_RS04220 (WP_171837470.1, 362 aa), HN018_RS04380 (WP_171837500.1, 337 aa), HN018_RS08425 (WP_171835976.1, 398 aa), HN018_RS10445 (WP_171837245.1, 351 aa), HN018_RS15240 (WP_171833258.1, 390 aa), HN018_RS15840 (WP_171833154.1, 362 aa), HN018_RS16985 (WP_171832967.1, 348 aa), HN018_RS17400 (WP_171832899.1, 392 aa), HN018_RS18465 (WP_171835150.1, 349 aa), HN018_RS20395 (WP_171833764.1, 338 aa)
- Gld, Glucose 1-dehydrogenase (COG2303; EC 1.1.5.9): HN018_RS20755 (WP_171837020.1, 525 aa), HN018_RS22270 (WP_171837848.1, 539 aa), HN018_RS22845 (WP_171836214.1, 755 aa), HN018_RS24050 (WP_171836522.1, 524 aa), HN018_RS28040 (WP_239479500.1, 547 aa)
- Gnl, Gluconolactonase (COG3386; EC 3.1.1.17): HN018_RS04305 (WP_171837486.1, 292 aa), HN018_RS06385 (WP_171834705.1, 433 aa), HN018_RS08000 (WP_171835033.1, 293 aa), HN018_RS09285 (WP_171834108.1, 327 aa), HN018_RS10425 (WP_171837241.1, 307 aa), HN018_RS13385 (WP_204259527.1, 310 aa), HN018_RS16295 (WP_171833078.1, 380 aa), HN018_RS18050 (WP_171835301.1, 334 aa), HN018_RS28015 (WP_171837204.1, 300 aa)
- GntK, Gluconate kinase (COG3265; EC 2.7.1.12): HN018_RS18945 (WP_171835777.1, 166 aa), HN018_RS25655 (WP_171834319.1, 204 aa)
- GntF, Gluconate kinase (COG1070; EC 2.7.1.12): HN018_RS00190 (WP_171834281.1, 512 aa), HN018_RS17625 (WP_171835229.1, 486 aa), HN018_RS18120 (WP_204259574.1, 517 aa), HN018_RS18145 (WP_171835315.1, 460 aa), HN018_RS24360 (WP_239479432.1, 519 aa)
- Gad, Gluconate dehydratase (COG4948; EC 4.2.1.39): HN018_RS02390 (WP_171836778.1, 425 aa), HN018_RS13330 (WP_171836613.1, 336 aa), HN018_RS16975 (WP_171832969.1, 390 aa), HN018_RS28025 (WP_171837203.1, 366 aa)
- CutA, Glyceraldehyde dehydrogenase large chain (COG1529; EC 1.2.99.8): HN018_RS02760 (WP_171836485.1, 726 aa), HN018_RS07580 (WP_171834914.1, 761 aa), HN018_RS12070 (WP_171835624.1, 903 aa), HN018_RS13990 (WP_171833464.1, 932 aa), HN018_RS17775 (WP_171835254.1, 744 aa)
- CutB, Glyceraldehyde dehydrogenase medium chain (COG1319; EC 1.2.99.8): HN018_RS07575 (WP_171834913.1, 334 aa), HN018_RS12065 (WP_171835623.1, 273 aa), HN018_RS13985 (WP_171833465.1, 270 aa), HN018_RS17780 (WP_171835255.1, 327 aa)
- CutC, Glyceraldehyde dehydrogenase small chain (COG2080; EC 1.2.99.8): HN018_RS02765 (WP_171836484.1, 158 aa), HN018_RS07570 (WP_171834912.1, 232 aa), HN018_RS12070 (WP_171835624.1, 903 aa), HN018_RS13990 (WP_171833464.1, 932 aa), HN018_RS17785 (WP_171835256.1, 165 aa)
- GckA, Glycerate 2-kinase (COG2379; EC 2.7.1.165): HN018_RS13425 (WP_204259528.1, 423 aa)
Not found in this genome: GarK (COG1929)
